1,6-anhydro-N-acetylmuramate degradation in Rhodomicrobium vannielii ATCC 17100

Class: Amino-sugar metabolism. Proteins placed by automatic annotation (unreviewed entries).

Member: anhydro-N-acetylmuramic acid kinase (EC 2.7.1.170). Genes: anmK (Rvan_0073, E3I509)
  1,6-anhydro-N-acetyl-beta-muramate + ATP + H2O = N-acetyl-D-muramate 6-phosphate + ADP + H(+) [RHEA:24952]
